A KEGG organism pathway
Organism: Actinobacillus arthritidis (Prokaryotes > Bacteria > other Gammaproteobacteria > Actinobacillus)
Derived from the reference map by orthology, which does not show that the pathway is active here.

[Reaction sequence 1 (genes listed for only part of it)]
Step 1: Pyruvate => (S)-2-Acetolactate. (S)-2-Acetolactate + CO2 <=> 2 Pyruvate (R00226, EC 2.2.1.6). Catalysed by acetolactate synthase I/II/III large subunit: ilvG (NYR89_06525); acetolactate synthase I/III small subunit: ilvN (NYR89_03005); acetolactate synthase II small subunit: ilvM (NYR89_06530).
Step 2: (S)-2-Acetolactate <=> 3-Hydroxy-3-methyl-2-oxobutanoic acid. Reaction R05071. No gene is listed for this step.
Step 3: 3-Hydroxy-3-methyl-2-oxobutanoic acid <=> (R)-2,3-Dihydroxy-3-methylbutanoate. Reaction R04440. No gene is listed for this step.
Step 4: (R)-2,3-Dihydroxy-3-methylbutanoate => 3-Methyl-2-oxobutanoic acid. (R)-2,3-Dihydroxy-3-methylbutanoate <=> 3-Methyl-2-oxobutanoic acid + H2O (R04441, EC 4.2.1.9). Catalysed by dihydroxy-acid dehydratase: ilvD (NYR89_06535).
Step 5: 3-Methyl-2-oxobutanoic acid => L-Valine. L-Valine + 2-Oxoglutarate <=> 3-Methyl-2-oxobutanoic acid + L-Glutamate (R01214, EC 2.6.1.42). Catalysed by branched-chain amino acid aminotransferase: NYR89_06455.
Step 6: New starting compound: 2-Oxobutanoate => (S)-2-Aceto-2-hydroxybutanoate. Pyruvate + 2-Oxobutanoate <=> (S)-2-Aceto-2-hydroxybutanoate + CO2 (R08648, EC 2.2.1.6). Catalysed by acetolactate synthase I/II/III large subunit: ilvG; acetolactate synthase I/III small subunit: ilvN; acetolactate synthase II small subunit: ilvM.
Step 7: (S)-2-Aceto-2-hydroxybutanoate <=> (R)-3-Hydroxy-3-methyl-2-oxopentanoate. Reaction R05069. No gene is listed for this step.
Step 8: (R)-3-Hydroxy-3-methyl-2-oxopentanoate <=> (R)-2,3-Dihydroxy-3-methylpentanoate. Reaction R05068. No gene is listed for this step.
Step 9: (R)-2,3-Dihydroxy-3-methylpentanoate => (S)-3-Methyl-2-oxopentanoic acid. (R)-2,3-Dihydroxy-3-methylpentanoate <=> (S)-3-Methyl-2-oxopentanoic acid + H2O (R05070, EC 4.2.1.9). Catalysed by dihydroxy-acid dehydratase: ilvD.
Step 10: (S)-3-Methyl-2-oxopentanoic acid => L-Isoleucine. L-Isoleucine + 2-Oxoglutarate <=> (S)-3-Methyl-2-oxopentanoic acid + L-Glutamate (R02199, EC 2.6.1.42). Catalysed by branched-chain amino acid aminotransferase: NYR89_06455.

[Further reactions]
- (R)-2-Methylmalate => 2-Methylmaleate. (R)-2-Methylmalate <=> 2-Methylmaleate + H2O (R03896, EC 4.2.1.35). Catalysed by 3-isopropylmalate/(R)-2-methylmalate dehydratase small subunit: leuD (NYR89_00515).
- 2-Methylmaleate => D-erythro-3-Methylmalate. 2-Methylmaleate + H2O <=> D-erythro-3-Methylmalate (R03898, EC 4.2.1.35). Catalysed by 3-isopropylmalate/(R)-2-methylmalate dehydratase small subunit: leuD.
- alpha-Isopropylmalate <=> 2-Isopropylmaleate. alpha-Isopropylmalate <=> 2-Isopropylmaleate + H2O (R03968, EC 4.2.1.33). Catalysed by 3-isopropylmalate/(R)-2-methylmalate dehydratase small subunit: leuD.
- (2R,3S)-3-Isopropylmalate <=> 2-Isopropylmaleate. (2R,3S)-3-Isopropylmalate <=> 2-Isopropylmaleate + H2O (R04001, EC 4.2.1.33). Catalysed by 3-isopropylmalate/(R)-2-methylmalate dehydratase small subunit: leuD.
- 3-Methyl-2-oxobutanoic acid <=> L-Valine. L-Valine + Pyruvate <=> 3-Methyl-2-oxobutanoic acid + L-Alanine (R01215, EC 2.6.1.66). Catalysed by alanine-synthesizing transaminase: NYR89_05845.
- L-Leucine <=> 4-Methyl-2-oxopentanoate. L-Leucine + 2-Oxoglutarate <=> 4-Methyl-2-oxopentanoate + L-Glutamate (R01090, EC 2.6.1.42). Catalysed by branched-chain amino acid aminotransferase: NYR89_06455.

This pathway is Valine, leucine and isoleucine biosynthesis - Actinobacillus arthritidis.
KEGG pathway aart00290
Class: Metabolism > Amino acid metabolism
